Organism: Dechloromonas denitrificans G6, genome GCF_020510645.1 (Betaproteobacteria); 10 of 11 orthologous groups of one pathway present.

- PrsA, Phosphoribosylpyrophosphate synthetase (COG0462; EC 2.7.6.1): KI615_RS02920 (WP_226418314.1, 316 aa)
  D-ribose 5-phosphate + ATP = 5-phospho-alpha-D-ribose 1-diphosphate + AMP + H(+)
- HisG, ATP phosphoribosyltransferase (COG0040; EC 2.4.2.17): KI615_RS04465 (WP_226418567.1, 214 aa)
  1-(5-phospho-beta-D-ribosyl)-ATP + diphosphate = 5-phospho-alpha-D-ribose 1-diphosphate + ATP
- HisI2, Phosphoribosyl-ATP pyrophosphohydrolase (COG0140; EC 3.6.1.31): KI615_RS04520 (WP_226418578.1, 108 aa)
  1-(5-phospho-beta-D-ribosyl)-ATP + H2O = 1-(5-phospho-beta-D-ribosyl)-5'-AMP + diphosphate + H(+)
- HisI1, Phosphoribosyl-AMP cyclohydrolase (COG0139; EC 3.5.4.19): KI615_RS04515 (WP_226472416.1, 133 aa)
  1-(5-phospho-beta-D-ribosyl)-5'-AMP + H2O = 1-(5-phospho-beta-D-ribosyl)-5-[(5-phospho-beta-D-ribosylamino)methylideneamino]imidazole-4-carboxamide
- HisA, Phosphoribosylformimino-5-aminoimidazole carboxamide ribonucleotide (ProFAR) isomerase (COG0106; EC 5.3.1.16): KI615_RS04505 (WP_226472415.1, 246 aa)
  1-(5-phospho-beta-D-ribosyl)-5-[(5-phospho-beta-D-ribosylamino)methylideneamino]imidazole-4-carboxamide = 5-[(5-phospho-1-deoxy-D-ribulos-1-ylimino)methylamino]-1-(5-phospho-beta-D-ribosyl)imidazole-4-carboxamide
- HisF, Imidazole glycerol-phosphate, synthase subunit (COG0107; EC 4.3.2.10): KI615_RS04510 (WP_226418576.1, 252 aa), KI615_RS14900 (WP_226471180.1, 254 aa)
  5-[(5-phospho-1-deoxy-D-ribulos-1-ylimino)methylamino]-1-(5-phospho-beta-D-ribosyl)imidazole-4-carboxamide + L-glutamine = D-erythro-1-(imidazol-4-yl)glycerol 3-phosphate + 5-amino-1-(5-phospho-beta-D-ribosyl)imidazole-4-carboxamide + L-glutamate + H(+)
- HisH, Imidazole glycerol-phosphate synthase, glutamine amidotransferase subunit (COG0118; EC 4.3.2.10): KI615_RS04500 (WP_226418574.1, 210 aa), KI615_RS14895 (WP_226471179.1, 215 aa)
  5-[(5-phospho-1-deoxy-D-ribulos-1-ylimino)methylamino]-1-(5-phospho-beta-D-ribosyl)imidazole-4-carboxamide + L-glutamine = D-erythro-1-(imidazol-4-yl)glycerol 3-phosphate + 5-amino-1-(5-phospho-beta-D-ribosyl)imidazole-4-carboxamide + L-glutamate + H(+)
- HisB2, Imidazole glycerol-phosphate dehydratase (COG0131; EC 4.2.1.19): KI615_RS04495 (WP_226472414.1, 195 aa)
  D-erythro-1-(imidazol-4-yl)glycerol 3-phosphate = 3-(imidazol-4-yl)-2-oxopropyl phosphate + H2O
- HisB1/GmhB, Histidinol phosphatase, HAD superfamily (COG0241; EC 3.1.3.15): KI615_RS18730 (WP_226417157.1, 181 aa)
  L-histidinol phosphate + H2O = L-histidinol + phosphate
- HisD, Histidinol dehydrogenase (COG0141; EC 1.1.1.23): KI615_RS04470 (WP_226418568.1, 433 aa)
  L-histidinol + 2 NAD(+) + H2O = L-histidine + 2 NADH + 3 H(+)
Not found in this genome: HIS2 (COG1387)

Pathway or system: Histidine biosynthesis.
